# Tryptophan metabolism - Shewanella amazonensis
KEGG pathway saz00380
Organism: Shewanella amazonensis (Prokaryotes > Bacteria > other Gammaproteobacteria > Shewanella)
Derived from the reference map by orthology, which does not show that the pathway is active here.
Class: Metabolism > Amino acid metabolism

[Reactions]
* 3-Hydroxy-L-kynurenine => 3-Hydroxyanthranilate. 3-Hydroxy-L-kynurenine + H2O <=> 3-Hydroxyanthranilate + L-Alanine (R02668, EC 3.7.1.3). Catalysed by kynureninase: Sama_3417.
* 3-Hydroxyanthranilate => Cinnavalininate. 2 3-Hydroxyanthranilate + 4 Oxygen <=> Cinnavalininate + 2 Superoxide + 2 Hydrogen peroxide + 2 H+ (R02670, EC 1.11.1.21, 1.11.1.6). Catalysed by catalase: Sama_2941, Sama_0750; catalase-peroxidase: Sama_0745, Sama_3270.
* Indolepyruvate => Indole-3-acetaldehyde. Indolepyruvate <=> Indole-3-acetaldehyde + CO2 (R01974, EC 4.1.1.74). Catalysed by indolepyruvate decarboxylase: Sama_1025.
* (Indol-3-yl)acetamide => Indole-3-acetate. (Indol-3-yl)acetamide + H2O <=> Indole-3-acetate + Ammonia (R03096, EC 3.5.1.4). Catalysed by amidase: Sama_2522.
* L-Formylkynurenine => Formylanthranilate. L-Formylkynurenine + H2O <=> Formylanthranilate + L-Alanine (R03936, EC 3.7.1.3). Catalysed by kynureninase: Sama_3417.
* L-Kynurenine => Anthranilate. L-Kynurenine + H2O <=> Anthranilate + L-Alanine (R00987, EC 3.7.1.3). Catalysed by kynureninase: Sama_3417.
* 2-Oxoadipate => Glutaryl-CoA. 2-Oxoadipate + CoA + NAD+ <=> Glutaryl-CoA + CO2 + NADH + H+ (R01933, EC 1.2.1.-). Catalysed by dihydrolipoyl dehydrogenase: Sama_0377; 2-oxoglutarate dehydrogenase E2 component (dihydrolipoamide succinyltransferase): Sama_1428.
* Glutaryl-CoA => Crotonoyl-CoA. Glutaryl-CoA + Electron-transferring flavoprotein <=> Crotonoyl-CoA + Reduced electron-transferring flavoprotein + CO2 (R02488, EC 1.3.8.6). Catalysed by glutaryl-CoA dehydrogenase: Sama_2796.
* Crotonoyl-CoA => (S)-3-Hydroxybutanoyl-CoA. (S)-3-Hydroxybutanoyl-CoA <=> Crotonoyl-CoA + H2O (R03026, EC 4.2.1.17). Catalysed by 3-hydroxyacyl-CoA dehydrogenase / enoyl-CoA hydratase / 3-hydroxybutyryl-CoA epimerase: Sama_2167; 3-hydroxyacyl-CoA dehydrogenase / enoyl-CoA hydratase / 3-hydroxybutyryl-CoA epimerase / enoyl-CoA isomerase: Sama_0032.
* (S)-3-Hydroxybutanoyl-CoA => Acetoacetyl-CoA. (S)-3-Hydroxybutanoyl-CoA + NAD+ <=> Acetoacetyl-CoA + NADH + H+ (R01975, EC 1.1.1.35). Catalysed by 3-hydroxyacyl-CoA dehydrogenase / enoyl-CoA hydratase / 3-hydroxybutyryl-CoA epimerase: Sama_2167; 3-hydroxyacyl-CoA dehydrogenase / enoyl-CoA hydratase / 3-hydroxybutyryl-CoA epimerase / enoyl-CoA isomerase: Sama_0032.
* Acetoacetyl-CoA => Acetyl-CoA. 2 Acetyl-CoA <=> CoA + Acetoacetyl-CoA (R00238, EC 2.3.1.9). Catalysed by acetyl-CoA C-acetyltransferase: Sama_1375.
